Fatty acid beta-oxidation in Gordonia soli NBRC 108243

Class: Lipid metabolism. Proteins placed by automatic annotation (unreviewed entries).

Member: enoyl-CoA hydratase (EC 4.2.1.17). Genes: GS4_26_01060 (M0QM49)
  a (3S)-3-hydroxyacyl-CoA = a (2E)-enoyl-CoA + H2O [RHEA:16105]
  a 4-saturated-(3S)-3-hydroxyacyl-CoA = a (3E)-enoyl-CoA + H2O [RHEA:20724]
Member: 3-hydroxyacyl-CoA dehydrogenase (EC 1.1.1.35). Genes: fadB (GS4_05_02980, M0QEQ5), fadB (GS4_16_00520, M0QM92)
  a (3S)-3-hydroxyacyl-CoA + NAD(+) = a 3-oxoacyl-CoA + NADH + H(+) [RHEA:22432]
